Organism: Phaseolus vulgaris
Source: CommonbeanCyc enzyme list, placed on PMN pathways by enzyme name (computationally predicted pathway/genome database)

Steps:
1. L-aspartate + ATP => L-aspartyl-4-phosphate + ADP (EC 2.7.2.4)
   enzyme: aspartate kinase, encoded by Phvul.011G012000, Phvul.004G070100, Phvul.001G265600
2. L-aspartyl-4-phosphate + NADPH + H+ <=> L-aspartate 4-semialdehyde + phosphate + NADP+ (EC 1.2.1.11)
   enzyme: aspartate-semialdehyde dehydrogenase, encoded by Phvul.002G323900
3. pyruvate + L-aspartate 4-semialdehyde => (2S,4S)-4-hydroxy-2,3,4,5-tetrahydrodipicolinate + H2O + H+ (EC 4.3.3.7)
   enzyme: 4-hydroxy-tetrahydrodipicolinate synthase, encoded by Phvul.010G085500, Phvul.008G075400
4. (2S,4S)-4-hydroxy-2,3,4,5-tetrahydrodipicolinate + NAD(P)H + H+ => (S)-2,3,4,5-tetrahydrodipicolinate + NAD(P)+ + H2O (EC 1.17.1.8)
   enzyme: 4-hydroxy-tetrahydrodipicolinate reductase, encoded by Phvul.001G003100, Phvul.010G108900, Phvul.007G066600
5. (S)-2,3,4,5-tetrahydrodipicolinate + L-glutamate + H2O + H+ <=> L,L-diaminopimelate + 2-oxoglutarate (EC 2.6.1.83)
   enzyme: L,L-diaminopimelate aminotransferase, encoded by Phvul.002G217100, Phvul.008G169600
6. L,L-diaminopimelate => meso-diaminopimelate (EC 5.1.1.7)
   enzyme: diaminopimelate epimerase, encoded by Phvul.001G170900
7. meso-diaminopimelate + H+ => L-lysine + CO2 (EC 4.1.1.20)
   enzyme: diaminopimelate decarboxylase, encoded by Phvul.001G177300

Genes (13): Phvul.011G012000, Phvul.004G070100, Phvul.001G265600, Phvul.002G323900, Phvul.010G085500, Phvul.008G075400, Phvul.001G003100, Phvul.010G108900, Phvul.007G066600, Phvul.002G217100, Phvul.008G169600, Phvul.001G170900, Phvul.001G177300

This is the pathway L-lysine biosynthesis VI

Identifier: PWY-5097
Pathway class: L-lysine Biosynthesis
Part of: superpathway of L-lysine, L-threonine and L-methionine biosynthesis II
Evidence in the reference record: computational

Summary (from the reference record of this pathway):
Lysine biosynthesis in plants was thought to be identical to the prokaryotic DAP (diaminopimelate) pathway that uses N-succinylated intermediates [PMID 15652176] (See L-lysine biosynthesis I in MetaCyc). However the Arabidopsis genome does not contain a tetrahydrodipicolinate succinylase homolog catalyzing reaction EC 2.3.1.117. Further more, the Arabidopsis homologs of N-succinyldiaminopimelate-aminotransferase and N-succinyl-L-diaminopimelate desuccinylase, catalyzing the consequent steps 2.6.1.17 and 3.5.1.18, respectively, are not likely to function in lysine biosynthesis[PMID 15652176]. It suggested that plants may synthesize lysine via an enzyme that by pass the three reactions by directly converting tetrahydrodipicolinate to L,L-diaminopimelate. An recent article by Hudson and colleagues [PMID 16361515] indeed demonstrated that Arabidopsis has an functional L,L-diaminopimelate aminotransferase that fulfills the catalytic activity. In addition, this enzymatic activity was detected in several other plant species including soybean, spinach, and moss (P. patens) [PMID 16361515]. The Arabidopsis enzyme catalyzes a reversible reaction. Although the forward reaction towards lysine biosynthesis is unfavorable, the enzyme was shown to be involved in lysine biosynthesis under physiological conditions by functional complementation of the E.coli lysine biosynthesis double mutant of dapD and dapE. The first committed enzyme of lysine biosynthesis, dihydrodipicolinate synthase, is feedback regulated by lysine[PMID 8000011]. Its catalyzed reaction is the rate-limiting step for lysine biosynthesis. L,L-diaminopimelate aminotransferase may impose another regulation point of lysine biosynthesis. Using maize cultured embryo cells, it was shown that the overall rate of lysine synthesis is in the same range of the forward reaction catalyzed by L,L-diaminopimelate aminotransferase [PMID 16361515]. Lysine biosynthesis occurs within chloroplasts. No evidence exists for extra plastidic location of the pathway [PMID 15652176]. General Background Several pathways have been recognized in bacteria, most algae, fungi and higher plants for the biosynthesis of lysine. They are divided into two groups - the diaminopimelate (DAP) pathways, and the L-2-aminoadipate (AAA) pathways. In the pathways that belong to the DAP group, lysine is produced from aspartate (along with methionine, threonine and isoleucine). All of these pathways share the upper segments, which include the four steps required for conversion of L-aspartate to (S)-2,3,4,5-tetrahydrodipicolinate. They also share the last step, which is the conversion of the intermediate meso-diaminopimelate (D,L-DAP, or meso-DAP) to lysine. However, these pathways differ in the routes leading from (S)-2,3,4,5-tetrahydrodipicolinate to meso-diaminopimelate. The four variations include: (I) the succinylase variant (see L-lysine biosynthesis I), which involves succinylated intermediates. In this route (S)-2,3,4,5-tetrahydrodipicolinate is coverted to meso-diaminopimelate in four enzymatic steps. (II) the acetylase variant (see L-lysine biosynthesis II), which involves acetylated intermediates. This route also involves four enzymatic steps for the conversion of (S)-2,3,4,5-tetrahydrodipicolinate to meso-diaminopimelate. (III) the dehydrogenase variant (see L-lysine biosynthesis III), in which (S)-2,3,4,5-tetrahydrodipicolinate is converted to meso-diaminopimelate in a single enzymatic step. (IV) the diaminopimelate-aminotransferase variant (see L-lysine biosynthesis VI), in which (S)-2,3,4,5-tetrahydrodipicolinate is converted to meso-diaminopimelate in two steps. (VI) the L,L-diaminopimelate aminotransferase variant (this pathway), in which (S)-2,3,4,5-tetrahydrodipicolinate is converted to L,L-diaminopimelate in a single step. In addition to lysine, the pathways in this group also produce meso-DAP, which is an important metabolite on its own (for example, as a constituent of bacterial cell wall peptidoglycan). The two other pathways belong to the L-2-aminoadipate group. They are found in organisms that have no requirement for meso-DAP, as it is not a component of their cell walls. These pathways also share the first segments, leading to the synthesis of the intermediate α-aminoadipate. However, in yeast and fungi, as well as Euglena, the pathway continues with the key enzyme α-aminoadipate reductase, leading to the intermediate saccharopine (see L-lysine biosynthesis IV), while in prokaryotes the pathway continues in a path similar to bacterial arginine biosynthesis (see L-lysine biosynthesis V). Most of the bacteria which have been investigated in detail appear to utilize only one of these pathways [PMID 1906065]. A few exceptions include Paenibacillus macerans, in which variants (II) and (III) seem to coexist, and Corynebacterium glutamicum, in which variant (I) and (III) coexist [PMID 1906065]. Lysine is one of the 10 essential amino acids that mammals are unable to synthesize, and must therefore acquire in their diets.
